Organism: Homo sapiens
Evidence: text mining, prediction, high-throughput screens or automatic expansion of pathway diagrams; not curated as such by hand

Text-mined or predicted regulation:
Transcription factors without a cited paper, each regulates transcription of [this gene product]: CEBPA, CTCF, ETS1, FOS, FOXA1, FOXP1, GATA2, GATA3 [PAZAR, DoRothEA confidence D]; E2F4 [ARACNe-GTEx, PAZAR, DoRothEA confidence D]; EGR1 [JASPAR, PAZAR, DoRothEA confidence C]

Intercellular roles and location: intracellular

Target: MSTO1
Identifier: Q9BUK6
Protein name: Protein misato homolog 1